A KEGG organism pathway
Organism: Pelodictyon luteolum (Prokaryotes > Bacteria > Chlorobiota > Pelodictyon)
Derived from the reference map by orthology, which does not show that the pathway is active here.

[Reaction sequence 1]
(1) Pantothenate => D-4'-Phosphopantothenate. ATP + Pantothenate <=> ADP + D-4'-Phosphopantothenate (R03018, EC 2.7.1.33). Catalysed by type III pantothenate kinase: Plut_1408.
(2) D-4'-Phosphopantothenate => (R)-4'-Phosphopantothenoyl-L-cysteine. CTP + D-4'-Phosphopantothenate + L-Cysteine <=> CMP + Diphosphate + (R)-4'-Phosphopantothenoyl-L-cysteine (R04231, EC 6.3.2.5). Catalysed by phosphopantothenoylcysteine decarboxylase / phosphopantothenate---cysteine ligase: Plut_1911.
(3) (R)-4'-Phosphopantothenoyl-L-cysteine => Pantetheine 4'-phosphate. (R)-4'-Phosphopantothenoyl-L-cysteine <=> Pantetheine 4'-phosphate + CO2 (R03269, EC 4.1.1.36). Catalysed by phosphopantothenoylcysteine decarboxylase / phosphopantothenate---cysteine ligase: Plut_1911.
(4) Pantetheine 4'-phosphate <=> Dephospho-CoA. ATP + Pantetheine 4'-phosphate <=> Diphosphate + Dephospho-CoA (R03035, EC 2.7.7.3). Catalysed by pantetheine-phosphate adenylyltransferase: Plut_1190.
(5) Dephospho-CoA => CoA. ATP + Dephospho-CoA <=> ADP + CoA (R00130, EC 2.7.1.24). Catalysed by dephospho-CoA kinase: Plut_1222.

[Reaction sequence 2 (genes listed for only part of it)]
(1) L-Valine <=> 3-Methyl-2-oxobutanoic acid. L-Valine + 2-Oxoglutarate <=> 3-Methyl-2-oxobutanoic acid + L-Glutamate (R01214, EC 2.6.1.42). Catalysed by branched-chain amino acid aminotransferase: Plut_1601.
(2) 3-Methyl-2-oxobutanoic acid => 2-Dehydropantoate. 5,10-Methylenetetrahydrofolate + 3-Methyl-2-oxobutanoic acid + H2O <=> Tetrahydrofolate + 2-Dehydropantoate (R01226, EC 2.1.2.11). Catalysed by 3-methyl-2-oxobutanoate hydroxymethyltransferase: Plut_1328.
(3) 2-Dehydropantoate <=> (R)-Pantoate. Reaction R02472. No gene is listed for this step.
(4) New starting compound: L-Aspartate => beta-Alanine. L-Aspartate <=> beta-Alanine + CO2 (R00489, EC 4.1.1.11). Catalysed by aspartate 1-decarboxylase: Plut_1769.
(5) (R)-Pantoate + beta-Alanine => Pantothenate. ATP + (R)-Pantoate + beta-Alanine <=> AMP + Diphosphate + Pantothenate (R02473, EC 6.3.2.1). Catalysed by pantoate--beta-alanine ligase: Plut_1634.

[Further reactions]
3-Aminopropanal => beta-Alanine. 3-Aminopropanal + NAD+ + H2O <=> beta-Alanine + NADH + H+ (R00904, EC 1.2.1.3). Catalysed by aldehyde dehydrogenase (NAD+): Plut_0300.
CoA + Apo-[acyl-carrier protein] => Acyl-carrier protein + Adenosine 3',5'-bisphosphate. CoA + Apo-[acyl-carrier protein] <=> Adenosine 3',5'-bisphosphate + Acyl-carrier protein (R01625, EC 2.7.8.7). Catalysed by holo-[acyl-carrier protein] synthase: Plut_0271.
Pyruvate => (S)-2-Acetolactate. (S)-2-Acetolactate + CO2 <=> 2 Pyruvate (R00226, EC 2.2.1.6). Catalysed by acetolactate synthase I/II/III large subunit: Plut_0608; acetolactate synthase I/III small subunit: Plut_0605.
(S)-2-Acetolactate => (R)-2,3-Dihydroxy-3-methylbutanoate. (R)-2,3-Dihydroxy-3-methylbutanoate + NADP+ <=> (S)-2-Acetolactate + NADPH + H+ (R04439, EC 1.1.1.86). Catalysed by ketol-acid reductoisomerase: Plut_0604.
(R)-2,3-Dihydroxy-3-methylbutanoate => 3-Methyl-2-oxobutanoic acid. (R)-2,3-Dihydroxy-3-methylbutanoate <=> 3-Methyl-2-oxobutanoic acid + H2O (R04441, EC 4.2.1.9). Catalysed by dihydroxy-acid dehydratase: Plut_0609.
Pantetheine => Pantetheine 4'-phosphate. ATP + Pantetheine <=> ADP + Pantetheine 4'-phosphate (R02971, EC 2.7.1.33). Catalysed by type III pantothenate kinase: Plut_1408.
N-((R)-Pantothenoyl)-L-cysteine => (R)-4'-Phosphopantothenoyl-L-cysteine. ATP + N-((R)-Pantothenoyl)-L-cysteine <=> ADP + (R)-4'-Phosphopantothenoyl-L-cysteine (R04391, EC 2.7.1.33). Catalysed by type III pantothenate kinase: Plut_1408.

Name of this pathway: Pantothenate and CoA biosynthesis - Pelodictyon luteolum
KEGG pathway plt00770
Class: Metabolism > Metabolism of cofactors and vitamins

[Modules complete in this genome]
Valine/isoleucine biosynthesis, pyruvate => valine / 2-oxobutanoate => isoleucine (M00019)
Coenzyme A biosynthesis, pantothenate => CoA (M00120)
